# Tryptophan metabolism - Clavibacter nebraskensis
KEGG pathway cmc00380
Organism: Clavibacter nebraskensis (Prokaryotes > Bacteria > Actinomycetota > Clavibacter)
Derived from the reference map by orthology, which does not show that the pathway is active here.
Class: Metabolism > Amino acid metabolism

## Reactions
  3-Hydroxy-L-kynurenine => 3-Hydroxyanthranilate. 3-Hydroxy-L-kynurenine + H2O <=> 3-Hydroxyanthranilate + L-Alanine (R02668, EC 3.7.1.3). Catalysed by kynureninase: kynU (CMN_00446).
  3-Hydroxyanthranilate => Cinnavalininate. 2 3-Hydroxyanthranilate + 4 Oxygen <=> Cinnavalininate + 2 Superoxide + 2 Hydrogen peroxide + 2 H+ (R02670, EC 1.11.1.6). Catalysed by catalase: katA (CMN_00695).
  Indole-3-acetaldehyde => Indole-3-acetate. Indole-3-acetaldehyde + NAD+ + H2O <=> Indole-3-acetate + NADH + H+ (R02678, EC 1.2.1.3). Catalysed by aldehyde dehydrogenase (NAD+): CMN_00223.
  (Indol-3-yl)acetamide => Indole-3-acetate. (Indol-3-yl)acetamide + H2O <=> Indole-3-acetate + Ammonia (R03096, EC 3.5.1.4). Catalysed by amidase: CMN_00272, CMN_01096, CMN_02609.
  L-Formylkynurenine => Formylanthranilate. L-Formylkynurenine + H2O <=> Formylanthranilate + L-Alanine (R03936, EC 3.7.1.3). Catalysed by kynureninase: kynU.
  L-Kynurenine => Anthranilate. L-Kynurenine + H2O <=> Anthranilate + L-Alanine (R00987, EC 3.7.1.3). Catalysed by kynureninase: kynU.
  2-Oxoadipate => Glutaryl-CoA. 2-Oxoadipate + CoA + NAD+ <=> Glutaryl-CoA + CO2 + NADH + H+ (R01933, EC 1.2.1.-). Catalysed by dihydrolipoyl dehydrogenase: lpdB (CMN_01622).
  Glutaryl-CoA => Crotonoyl-CoA. Glutaryl-CoA + Electron-transferring flavoprotein <=> Crotonoyl-CoA + Reduced electron-transferring flavoprotein + CO2 (R02488, EC 1.3.8.6). Catalysed by glutaryl-CoA dehydrogenase: CMN_00990.
  5-Hydroxyindoleacetaldehyde => 5-Hydroxyindoleacetate. 5-Hydroxyindoleacetaldehyde + NAD+ + H2O <=> 5-Hydroxyindoleacetate + H+ + NADH (R04903, EC 1.2.1.3). Catalysed by aldehyde dehydrogenase (NAD+): CMN_00223.
